A KEGG organism pathway
Organism: Venatoribacter cucullus (Prokaryotes > Bacteria > other Gammaproteobacteria > Venatoribacter)
Genes are placed on KEGG's reference pathway by orthology. The organism may not use every step.

Reaction sequence 1 (genes listed for only part of it):
1) Sulfate <=> Adenylyl sulfate. ATP + Sulfate <=> Diphosphate + Adenylyl sulfate (R00529, EC 2.7.7.4). Catalysed by sulfate adenylyltransferase subunit 1: cysN (GJQ55_08200); sulfate adenylyltransferase subunit 2: cysD (GJQ55_08195).
2) Adenylyl sulfate => 3'-Phosphoadenylyl sulfate. Reaction R00509. No gene is listed for this step.
3) 3'-Phosphoadenylyl sulfate => Sulfite. Thioredoxin + 3'-Phosphoadenylyl sulfate <=> Thioredoxin disulfide + Sulfite + Adenosine 3',5'-bisphosphate (R02021, EC 1.8.4.8). Catalysed by phosphoadenosine phosphosulfate reductase: GJQ55_06480.
4) Sulfite <=> Hydrogen sulfide. Hydrogen sulfide + 3 NADP+ + 3 H2O <=> Sulfite + 3 NADPH + 3 H+ (R00858, EC 1.8.1.2). Catalysed by sulfite reductase (NADPH) flavoprotein alpha-component: GJQ55_07555; sulfite reductase (NADPH) hemoprotein beta-component: GJQ55_06845.

Reaction sequence 2 (genes listed for only part of it):
1) S,S-Dimethyl-beta-propiothetin => 3-(Methylthio)propanoate. Reaction R10333. No gene is listed for this step.
2) 3-(Methylthio)propanoate => 3-(Methylthio)propanoyl-CoA. ATP + 3-(Methylthio)propanoate + CoA <=> AMP + Diphosphate + 3-(Methylthio)propanoyl-CoA (R10820, EC 6.2.1.44). Catalysed by 3-(methylthio)propionyl---CoA ligase: GJQ55_10880, GJQ55_00700.
3) 3-(Methylthio)propanoyl-CoA => 3-(Methylthio)acryloyl-CoA. 3-(Methylthio)propanoyl-CoA + Acceptor <=> 3-(Methylthio)acryloyl-CoA + Reduced acceptor (R11130, EC 1.3.99.41). Catalysed by 3-(methylsulfanyl)propanoyl-CoA dehydrogenase: GJQ55_02665, GJQ55_07775, GJQ55_02660.
4) 3-(Methylthio)acryloyl-CoA => Methanethiol + Acetaldehyde. Reaction R10936. No gene is listed for this step.

Further reactions:
  L-Serine => O-Acetyl-L-serine. L-Serine + Acetyl-CoA <=> O-Acetyl-L-serine + CoA (R00586, EC 2.3.1.30). Catalysed by serine O-acetyltransferase: cysE (GJQ55_03630).
  O-Succinyl-L-homoserine + Hydrogen sulfide => Succinate + L-Homocysteine. O-Succinyl-L-homoserine + Hydrogen sulfide <=> L-Homocysteine + Succinate (R01288, EC 2.5.1.-). Catalysed by O-succinylhomoserine sulfhydrylase: GJQ55_07110.
  Hydrogen sulfide => Polysulfide. n Hydrogen sulfide + n Quinone <=> Polysulfide + n Hydroquinone (R10152, EC 1.8.5.4). Catalysed by sulfide:quinone oxidoreductase: GJQ55_13000, GJQ55_03450, GJQ55_05515.
  Thiosulfate => Sulfite. Thiosulfate + Cyanide ion <=> Sulfite + Thiocyanate (R01931, EC 2.8.1.1). Catalysed by thiosulfate sulfurtransferase: glpE (GJQ55_10785).
  L-Homoserine => O-Succinyl-L-homoserine. Succinyl-CoA + L-Homoserine <=> CoA + O-Succinyl-L-homoserine (R01777, EC 2.3.1.46). Catalysed by homoserine O-acetyltransferase/O-succinyltransferase: GJQ55_00710.

The pathway described above: Sulfur metabolism - Venatoribacter cucullus
KEGG pathway vcw00920
Class: Metabolism > Energy metabolism

Sulfur is an essential element for life and the metabolism of organic sulfur compounds plays an important role in the global sulfur cycle. Sulfur occurs in various oxidation states ranging from +6 in sulfate to -2 in sulfide (H2S). Sulfate reduction can occur in both an energy consuming assimilatory pathway and an energy producing dissimilatory pathway. The assimilatory pathway, which is found in a wide range of organisms, produces reduced sulfur compounds for the biosynthesis of S-containing amino acids and does not lead to direct excretion of sulfide. In the dissimilatory pathway, which is restricted to obligatory anaerobic bacterial and archaeal lineages, sulfate (or sulfur) is the terminal electron acceptor of the respiratory chain producing large quantities of inorganic sulfide. Both pathways start from the activation of sulfate by reaction with ATP to form adenylyl sulfate (APS). In the assimilatory pathway APS is converted to 3'-phosphoadenylyl sulfate (PAPS) and then reduced to sulfite, and sulfite is further reduced to sulfide by the assimilatory sulfite reductase. In the dissimilatory pathway APS is directly reduced to sulfite, and sulfite is further reduced to sulfide by the dissimilatory sulfite reductase. The capacity for oxidation of sulfur is quite widespread among bacteria and archaea, comprising phototrophs and chemolithoautotrophs. The SOX (sulfur-oxidation) system is a well-known sulfur oxidation pathway and is found in both photosynthetic and non-photosynthetic sulfur-oxidizing bacteria. Green sulfur bacteria and purple sulfur bacteria carry out anoxygenic photosynthesis with reduced sulfur compounds such as sulfide and elemental sulfur, as well as thiosulfate (in some species with the SOX system), as the electron donor for photoautotrophic growth. In some chemolithoautotrophic sulfur oxidizers (such as Thiobacillus denitrificans), it has been suggested that dissimilatory sulfur reduction enzymes operate in the reverse direction, forming a sulfur oxidation pathway from sulfite to APS and then to sulfate.
